Organism: Novosphingobium malaysiense. Proteins placed by automatic annotation (unreviewed entries).

Sub-pathway: phosphatidylethanolamine from CDP-diacylglycerol
Step 2 of 2: phosphatidylserine decarboxylase (EC 4.1.1.65). Genes: psd (LK12_09035, A0A0B1ZRU2)
  a 1,2-diacyl-sn-glycero-3-phospho-L-serine + H(+) = a 1,2-diacyl-sn-glycero-3-phosphoethanolamine + CO2 [RHEA:20828]

Pathway: phosphatidylethanolamine biosynthesis (phospholipid metabolism) in Novosphingobium malaysiense.
